Riboflavin biosynthesis in Saccharococcus thermophilus

Class: Cofactor biosynthesis. Proteins placed by automatic annotation (unreviewed entries).

Sub-pathway: 2-hydroxy-3-oxobutyl phosphate from D-ribulose 5-phosphate
Step 1 of 1: 3,4-dihydroxy-2-butanone-4-phosphate synthase (EC 4.1.99.12); GTP cyclohydrolase II (EC 3.5.4.25). Genes: ribBA (BDD39_001710, A0A846MFP9)
  D-ribulose 5-phosphate = (2S)-2-hydroxy-3-oxobutyl phosphate + formate + H(+) [RHEA:18457]
  GTP + 4 H2O = 2,5-diamino-6-hydroxy-4-(5-phosphoribosylamino)-pyrimidine + formate + 2 phosphate + 3 H(+) [RHEA:23704]

Sub-pathway: 5-amino-6-(D-ribitylamino)uracil from GTP
Step 2 of 4: diaminohydroxyphosphoribosylaminopyrimidine deaminase (EC 3.5.4.26); 5-amino-6-(5-phosphoribosylamino)uracil reductase (EC 1.1.1.193). Genes: BDD39_001712 (A0A846MEW5)
  2,5-diamino-6-hydroxy-4-(5-phosphoribosylamino)-pyrimidine + H2O + H(+) = 5-amino-6-(5-phospho-D-ribosylamino)uracil + NH4(+) [RHEA:21868]
  5-amino-6-(5-phospho-D-ribitylamino)uracil + NADP(+) = 5-amino-6-(5-phospho-D-ribosylamino)uracil + NADPH + H(+) [RHEA:17845]

Sub-pathway: riboflavin from 2-hydroxy-3-oxobutyl phosphate and 5-amino-6-(D-ribitylamino)uracil
Step 1 of 2: 6,7-dimethyl-8-ribityllumazine synthase (EC 2.5.1.78). Genes: ribH (BDD39_001709, A0A846MGD7)
  (2S)-2-hydroxy-3-oxobutyl phosphate + 5-amino-6-(D-ribitylamino)uracil = 6,7-dimethyl-8-(1-D-ribityl)lumazine + phosphate + 2 H2O + H(+) [RHEA:26152]
